Removal of superoxide radicals

Organism: Chara braunii
Source: Plant Reactome R-CBA-1119403

Inferred computationally, by protein orthology, from the curated rice pathway; names of forms and residue numbers follow that pathway's proteins.

Parent pathway: Reactive oxygen species (ROS) homeostasis

Steps (the source gives no order):

Step 1. Superoxide dismutase mt
Reaction: H+ + O2.- -> O2 + H2O2
Takes place in: mitochondrial matrix
Catalyst: CBR_g49466 [mitochondrion]
Where:
  O2.- = superoxide

Step 2. Superoxide dismutase plastid
Reaction: 2 H+ [plastid stroma] + O2.- [plastid stroma] -> H2O2 [plastid stroma] + O2 [plastid]
Catalyst: CBR_g17032 [plastid], superoxide dismutase activity (EC 1.15.1.1)
Follows, from another pathway: RBOH generate superoxide from oxygen in plastid (in Generation of superoxide radicals)
Leads on, in another pathway, to: Removal of superoxide radicals

Step 3. Catalase cytosol
Reaction: 2 H2O2 -> H2O + O2
Takes place in: cytosol
Catalyst: CBR_g29363

Genes (3): CBR_g17032, CBR_g29363, CBR_g49466